Lipid metabolism > glycerolipid biosynthesis > phosphatidylethanolamine > mitochondrial phosphatidylserine decarboxylation pathway > membrane juxtaposition-dependent route
Avicennia marina, MapMan bin assignment (PLAZA 5.0)

Identifier: 5.2.4.3.2
Parent bin: Lipid metabolism > glycerolipid biosynthesis > phosphatidylethanolamine > mitochondrial phosphatidylserine decarboxylation pathway
Child terms with annotated genes: Lipid metabolism > glycerolipid biosynthesis > phosphatidylethanolamine > mitochondrial phosphatidylserine decarboxylation pathway > membrane juxtaposition-dependent route > MICOS complex (3)

Lipid metabolism > glycerolipid biosynthesis > phosphatidylethanolamine > mitochondrial phosphatidylserine decarboxylation pathway > membrane juxtaposition-dependent route > MICOS complex (3):
- MSTRG.12421
- MSTRG.23325
- MSTRG.2547
